# Sulfoquinovose metabolism - Geobacillus zalihae
KEGG pathway gza00566
Organism: Geobacillus zalihae (Prokaryotes > Bacteria > Bacilli > Geobacillus)
Derived from the reference map by orthology, which does not show that the pathway is active here.

Reactions:
- (2S)-3-Sulfolactaldehyde => (S)-3-Sulfolactate. (2S)-3-Sulfolactaldehyde + NADP+ + H2O <=> (S)-3-Sulfolactate + NADPH + H+ (R11678, EC 1.2.1.97). Catalysed by 3-sulfolactaldehyde dehydrogenase: IC807_05780.
- Links (2S)-3-Sulfolactaldehyde and (S)-3-Sulfolactate. (2S)-3-Sulfolactaldehyde + NAD+ + H2O <=> (S)-3-Sulfolactate + NADH + H+ (R11677, EC 1.2.1.97). Catalysed by 3-sulfolactaldehyde dehydrogenase: IC807_05780.
- (2R)-3-Sulfolactate <=> 3-Sulfopyruvate. (2R)-3-Sulfolactate + NAD+ <=> 3-Sulfopyruvate + NADH + H+ (R07136, EC 1.1.1.37). Catalysed by malate dehydrogenase: mdh (IC807_09885).
